Organism: Tarenaya hassleriana
Source: MapMan bin assignment (PLAZA 5.0)

Genes assigned to this bin (2):
- THA.LOC104814906
- THA.LOC104810725

MapMan bin: Protein homeostasis > proteolysis > metallopeptidase activities > FtsH endopeptidase activities > FtsH plastidial protease complexes > component FtsH7/9
Identifier: 19.4.5.8.2.2
Parent bin: Protein homeostasis > proteolysis > metallopeptidase activities > FtsH endopeptidase activities > FtsH plastidial protease complexes
